One subsystem of EMBL GEMs Buchnera aphidicola Aphis glycines BAg, a genome-scale metabolic model of Buchnera aphidicola Aphis glycines BAg: 13 reactions and 8 genes.
The model file names no subsystems; reactions are grouped by the subsystem or pathway that their identifiers have in BiGG, VMH, KEGG or MetaCyc, so a group may be only a fragment of its pathway.

reaction | equation | compartment | EC | gene rule | PMID
2-aceto-2-hydroxybutanoate synthase | 2-Oxobutanoate + H+ + Pyruvate -> (S)-2-Aceto-2-hydroxybutanoate + CO2 | cytosol | 2.2.1.6 | WP_053940191.1 and WP_053940192.1 | -
Ketol-acid reductoisomerase (2-Acetolactate) | (S)-2-Aceto-2-hydroxybutanoate + H+ + NADPH <-> (R)-2,3-Dihydroxy-3-methylpentanoate + NADP+ | cytosol | 1.1.1.86 | WP_053940506.1 | -
Dihydroxy-acid dehydratase (2,3-dihydroxy-3-methylpentanoate) | (R)-2,3-Dihydroxy-3-methylpentanoate -> (S)-3-Methyl-2-oxopentanoate + H2O | cytosol | 4.2.1.9 | WP_053940507.1 | -
Isoleucine transaminase | 2-Oxoglutarate + L-Isoleucine <-> (S)-3-Methyl-2-oxopentanoate + L-Glutamate | cytosol | 2.6.1.42 | - | -
Leucine transaminase | 2-Oxoglutarate + L-Leucine <-> 4-Methyl-2-oxopentanoate + L-Glutamate | cytosol | 2.6.1.67 | - | -
Acetolactate synthase | H+ + 2 Pyruvate -> (S)-2-Acetolactate + CO2 | cytosol | 2.2.1.6 | WP_053940191.1 and WP_053940192.1 | -
Ketol-acid reductoisomerase (2,3-dihydroxy-3-methylbutanoate) | (R)-2,3-Dihydroxy-3-methylbutanoate + NADP+ <-> (S)-2-Acetolactate + H+ + NADPH | cytosol | 1.1.1.86 | WP_053940506.1 | -
Dihydroxy-acid dehydratase (2,3-dihydroxy-3-methylbutanoate) | (R)-2,3-Dihydroxy-3-methylbutanoate -> 3-Methyl-2-oxobutanoate + H2O | cytosol | 4.2.1.9 | WP_053940507.1 | -
2-isopropylmalate synthase | 3-Methyl-2-oxobutanoate + Acetyl-CoA + H2O -> 3-Carboxy-3-hydroxy-4-methylpentanoate + CoA + H+ | cytosol | 2.3.3.13 | WP_053940560.1 | -
2-isopropylmalate hydratase | 2-Isopropylmaleate + H2O <-> 3-Carboxy-3-hydroxy-4-methylpentanoate | cytosol | 4.2.1.33 | WP_053940557.1 and WP_053940558.1 | -
3-isopropylmalate dehydrogenase | 3-Carboxy-2-hydroxy-4-methylpentanoate + NAD+ -> 3-Carboxy-4-methyl-2-oxopentanoate + H+ + NADH | cytosol | 1.1.1.85 | WP_053940559.1 | -
2-Oxo-4-methyl-3-carboxypentanoate decarboxylation | 3-Carboxy-4-methyl-2-oxopentanoate + H+ -> 4-Methyl-2-oxopentanoate + CO2 | cytosol | 1.1.1.85 | WP_053940559.1 (can also be spontaneous) | -
3-isopropylmalate dehydratase | 3-Carboxy-2-hydroxy-4-methylpentanoate <-> 2-Isopropylmaleate + H2O | cytosol | 4.2.1.33 | WP_053940557.1 and WP_053940558.1 | -

Subsystem: Valine, leucine, and isoleucine metabolism